TCA cycle, glyoxylate bypass in Ralstonia pseudosolanacearum GMI1000

Genome GCF_000009125.1 (Betaproteobacteria); 2 of 2 orthologous groups present.

- AceA, Isocitrate lyase (COG2224; EC 4.1.3.1): RS_RS06810 (WP_043876583.1, 434 aa)
  D-threo-isocitrate = glyoxylate + succinate
- AceB, Malate synthase (COG2225; EC 2.3.3.9): RS_RS06835 (WP_043876731.1, 526 aa)
  glyoxylate + acetyl-CoA + H2O = (S)-malate + CoA + H(+)
